Adipocytokine signaling pathway - Cyprinus carpio (common carp)
KEGG pathway ccar04920
Organism: Cyprinus carpio (common carp) (Eukaryotes > Animals > Fishes > Cypriniformes)
Derived from the reference map by orthology, which does not show that the pathway is active here.
Class: Organismal Systems > Endocrine system

Increased adipocyte volume and number are positively correlated with leptin production, and negatively correlated with production of adiponectin. Leptin is an important regulator of energy intake and metabolic rate primarily by acting at hypothalamic nuclei. Leptin exerts its anorectic effects by modulating the levels of neuropeptides such as NPY, AGRP, and alpha-MSH. This leptin action is through the JAK kinase, STAT3 phosphorylation, and nuclear transcriptional effect. Adiponectin lowers plasma glucose and FFAs. These effects are partly accounted for by adiponectin-induced AMPK activation, which in turn stimulates skeletal muscle fatty acid oxidation and glucose uptake. Furthermore, activation of AMPK by adiponectin suppresses endogenous glucose production, concomitantly with inhibition of PEPCK and G6Pase expression. The proinflammatory cytokine TNFalpha has been implicated as a link between obesity and insulin resistance. TNFalpha interferes with early steps of insulin signaling. Several data have shown that TNFalpha inhibits IRS1 tyrosine phosphorylation by promoting its serine phosphorylation. Among the serine/threonine kinases activated by TNFalpha, JNK, mTOR and IKK have been shown to be involved in this phosphorylation.

## Interactions and regulation (reference wiring, genes placed by orthology)
* Key: -> activation, -| inhibition, => induced expression, =| repressed expression, --- binding, -+- dissociation, ..> indirect effect, -/- lost interaction, ... state change.
* tnfa/109063472 [TNF]/109112702 [TNF] -> tnfrsf1a group (tnfrsf1a, 109047928 [TNFRSF1A], 109088969 [TNFRSF1A], 109111161 [TNFRSF1A]); tnfrsf1b
* tnfrsf1a group -> 109093186 [TRADD]
* 109093186 [TRADD] -> 109066138 [TRAF2] group (109066138 [TRAF2], 109088491 [TRAF2], 109103466 [TRAF2], 109063179 [TRAF2])
* 109066138 [TRAF2] group -> 109052678 [MTOR]; mapk9 group (mapk9, mapk8a, 109096556 [JNK], 109078258 [JNK], 109084935 [JNK], 109099355 [JNK], 109101277 [JNK]); chuk group (chuk, ikbkb, 109092137 [IKBKA], 109088584 [IKBKG], 109088214 [IKBKG]) (indirect effect)
* 109052678 [MTOR] -| irs1 group (irs1, irs2a, 109104127 [IRS1], 109045204 [IRS2], 109093374 [IRS2], 109093375 [IRS2], 109083655 [IRS2], 109096615 [IRS2], 109096616 [IRS2], 109113581 [IRS2])
* chuk group -> nfkbiaa group (nfkbiaa, nfkbie, 109063673 [NFKBIA], 109092435 [NFKBIA], 109063614 [NFKBIA], 109078727 [NFKBIA], 109074726 [NFKBIA]) (phosphorylation)
* chuk group -| irs1 group (phosphorylation)
* mapk9 group -| irs1 group (phosphorylation)
* tnfrsf1b -> 109066138 [TRAF2] group
* nfkb1/109101949 [NFKB1] -+- nfkbiaa group
* nfkb1/109101949 [NFKB1] => socs3b group (socs3b, socs3a, 109046132 [SOCS3], 109069264 [SOCS3], 109073060 [SOCS3])
* socs3b group -| irs1 group; 109045413 [LEPR]; jak2b/109062878 [JAK2]
* 109045413 [LEPR] -> jak2b/109062878 [JAK2]
* 109045413 [LEPR] -> pparab group (pparab, pparaa, 109056338 [NR1C1], 109050527 [NR1C1], 109067663 [NR1C1]); stk11/109064729 [STK11] (indirect effect)
* jak2b/109062878 [JAK2] -> stat3/109080954 [STAT3]/109080466 [STAT3]; ptpn11a/109045050 [PTPN11]/109097251 [PTPN11] (phosphorylation)
* stat3/109080954 [STAT3]/109080466 [STAT3] => socs3b group; pomcb group (pomcb, 109076472 [POMC], 109056086 [POMC], 109047265 [POMC]); cpt1a2b group (cpt1a2b, cpt1b, 109051144 [CPT1A], 109096598 [CPT1A], 109085240 [CPT1A], 109108895 [CPT1A], 109107990 [CPT1A], 109065872 [CPT1A])
* stat3/109080954 [STAT3]/109080466 [STAT3] =| 109082684 [PPARGC1A]/109094954 [PPARGC1A]; agrp/109051624 [AGRP]; npy
* cpt1a2b group is linked to acsl1 group (acsl1, acsl1b, acsl5, acsl1a, acsbg2, 109108891 [ACSL], 109080628 [ACSL], 109106443 [ACSL], 109078244 [ACSL], 109055516 [ACSL], 109081151 [ACSL], 109081400 [ACSL], 109107411 [ACSL], 109073592 [ACSBG]) via Acyl-CoA
* acsl1 group is linked to Fatty acid (relation type not given)
* pparab group => cpt1a2b group
* pparab group is linked to Long-chain fatty acid (relation type not given)
* stk11/109064729 [STK11] -> prkaa1 group (prkaa1, prkaa2, prkab1a, prkab2, prkag1, prkag3a, prkag3b, 109113302 [PRKAA], 109061980 [PRKAA], 109109881 [PRKAB], 109109890 [PRKAB], 109050095 [PRKAG], 109094146 [PRKAG], 109062987 [PRKAG], 109085726 [PRKAG]) (phosphorylation)
* prkaa1 group -> slc2a1c group (slc2a1c, slc2a1b, 109053535 [SLC2A4], 109081719 [SLC2A4], 109056668 [SLC2A1], 109109437 [SLC2A1]) (indirect effect)
* prkaa1 group -| pck2/pck1; g6pc1a.2 group (g6pc1a.2, g6pc1a.1, g6pc3, 109062313 [G6PC], 109062330 [G6PC], 109087246 [G6PC], 109083476 [G6PC], 109072464 [G6PC]) (indirect effect)
* prkaa1 group -| acacb/109079488 [ACACB] (phosphorylation)
* acacb/109079488 [ACACB] is linked to cpt1a2b group via Malonyl-CoA
* prkcq -> chuk group; mapk9 group
* prkcq is linked to Diacylglycerol (relation type not given)
* akt2 group (akt2, akt3a, akt2l, 109059197 [AKT], 109064384 [AKT], 109066531 [AKT], 109087888 [AKT], 109106773 [AKT], 109073518 [AKT], 109058889 [AKT], 109107413 [AKT]) is linked to N-Acylsphingosine (relation type not given)
* cd36/109061681 [CD36]/109097566 [CD36] is linked to Fatty acid (relation type not given)
* lepa/109110334 [LEP] -> 109045413 [LEPR]
* adipoqa/adipoqb/109083005 [ADIPOQ] -> adipor1b group (adipor1b, adipor2, 109071180 [ADIPOR], 109095105 [ADIPOR], 109100638 [ADIPOR], 109070838 [ADIPOR], 109098578 [ADIPOR])
* adipor1b group -> pparab group (indirect effect)
* adipor1b group --- 109084093 [APPL1]
* Calcium cation -> 109054844 [CAMKK2]
* 109054844 [CAMKK2] -> prkaa1 group (phosphorylation)
* rxrab group (rxrab, 109103074 [RXRA], 109059302 [RXRA], 109103028 [RXRA], 109078982 [RXRA]) is linked to 9-cis-Retinoic acid (relation type not given)

## Genes
* 109063472: tumor necrosis factor superfamily, member 2 [K03156]
* tnfa (109072673): tumor necrosis factor superfamily, member 2 [K03156]
* 109112702: tumor necrosis factor superfamily, member 2 [K03156]
* 109047928: tumor necrosis factor receptor superfamily member 1A-like [K03158]
* tnfrsf1a (109050263): tumor necrosis factor receptor superfamily member 1A [K03158]
* 109088969: uncharacterized protein LOC109088969 [K03158]
* 109111161: tumor necrosis factor receptor superfamily member 1A-like [K03158]
* 109093186: tumor necrosis factor receptor type 1-associated DEATH domain protein [K03171]
* tnfrsf1b (109063729): tumor necrosis factor receptor superfamily member 1B-like [K05141]
* 109066138: LOW QUALITY PROTEIN: TNF receptor-associated factor 2-like [K03173; EC 2.3.2.27]
* 109088491: TNF receptor-associated factor 2-like [K03173; EC 2.3.2.27]
* 109103466: TNF receptor-associated factor 2-like [K03173; EC 2.3.2.27]
* 109063179: TNF receptor-associated factor 2-like [K03173; EC 2.3.2.27]
* 109052678: serine/threonine-protein kinase mTOR [K07203; EC 2.7.11.1]
* 109096556: mitogen-activated protein kinase 8-like isoform X1 [K04440; EC 2.7.11.24]
* mapk9 (109110870): mitogen-activated protein kinase 9 isoform X1 [K04440; EC 2.7.11.24]
* 109078258: mitogen-activated protein kinase 9-like isoform X1 [K04440; EC 2.7.11.24]
* 109084935: mitogen-activated protein kinase 8A isoform X1 [K04440; EC 2.7.11.24]
* 109099355: mitogen-activated protein kinase 8 isoform X1 [K04440; EC 2.7.11.24]
* mapk8a (109094263): mitogen-activated protein kinase 8B isoform X1 [K04440; EC 2.7.11.24]
* 109101277: mitogen-activated protein kinase 10-like [K04440; EC 2.7.11.24]
* chuk (109100658): inhibitor of nuclear factor kappa-B kinase subunit alpha [K04467; EC 2.7.11.10]
* 109092137: inhibitor of nuclear factor kappa-B kinase subunit alpha [K04467; EC 2.7.11.10]
* ikbkb (109095150): inhibitor of nuclear factor kappa-B kinase subunit beta isoform X1 [K07209; EC 2.7.11.10]
* 109088584: NF-kappa-B essential modulator-like isoform X2 [K07210]
* 109088214: NF-kappa-B essential modulator-like isoform X1 [K07210]
* 109063673: NF-kappa-B inhibitor alpha-like [K04734]
* 109092435: NF-kappa-B inhibitor alpha-like [K04734]
* 109063614: LOW QUALITY PROTEIN: NF-kappa-B inhibitor alpha-like [K04734]
* nfkbiaa (109052560): NF-kappa-B inhibitor alpha-like [K04734]
* 109078727: NF-kappa-B inhibitor alpha-like [K04734]
* 109074726: NF-kappa-B inhibitor alpha-like [K04734]
* nfkbie (109075800): LOW QUALITY PROTEIN: NF-kappa-B inhibitor epsilon-like [K05872]
* 109101949: nuclear factor NF-kappa-B p105 subunit [K02580]
* nfkb1 (109101953): nuclear factor NF-kappa-B p105 subunit isoform X1 [K02580]
* socs3b (109046086): suppressor of cytokine signaling 3b [K04696]
* 109046132: suppressor of cytokine signaling 3-like [K04696]
* 109069264: suppressor of cytokine signaling 3-like [K04696]
* 109073060: suppressor of cytokine signaling 3-like [K04696]
* socs3a (109060079): suppressor of cytokine signaling 3a [K04696]
* irs1 (109045228): LOW QUALITY PROTEIN: insulin receptor substrate 1-B-like [K16172]
* 109104127: insulin receptor substrate 1-B-like isoform X1 [K16172]
* 109045204: insulin receptor substrate 2-B-like isoform X1 [K07187]
* 109093374: insulin receptor substrate 2-B-like [K07187]
* 109093375: insulin receptor substrate 2-B-like isoform X1 [K07187]
* irs2a (109094505): insulin receptor substrate 2-like isoform X1 [K07187]
* 109083655: insulin receptor substrate 2-like [K07187]
* 109096615: insulin receptor substrate 2-like [K07187]
* 109096616: LOW QUALITY PROTEIN: insulin receptor substrate 2-like [K07187]
* 109113581: insulin receptor substrate 2-like [K07187]
* 109059197: RAC-alpha serine/threonine-protein kinase [K04456; EC 2.7.11.1]
* 109064384: RAC-gamma serine/threonine-protein kinase-like [K04456; EC 2.7.11.1]
* 109066531: RAC-gamma serine/threonine-protein kinase-like [K04456; EC 2.7.11.1]
* 109087888: LOW QUALITY PROTEIN: RAC-beta serine/threonine-protein kinase-like [K04456; EC 2.7.11.1]
* 109106773: RAC-alpha serine/threonine-protein kinase-like [K04456; EC 2.7.11.1]
* 109073518: RAC-beta serine/threonine-protein kinase-like [K04456; EC 2.7.11.1]
* 109058889: RAC-alpha serine/threonine-protein kinase-like [K04456; EC 2.7.11.1]
* akt2 (109085548): RAC-beta serine/threonine-protein kinase [K04456; EC 2.7.11.1]
* akt3a (109099970): RAC-gamma serine/threonine-protein kinase isoform X1 [K04456; EC 2.7.11.1]
* akt2l (109104191): v-akt murine thymoma viral oncogene homolog 2, like [K04456; EC 2.7.11.1]
* 109107413: RAC-alpha serine/threonine-protein kinase-like [K04456; EC 2.7.11.1]
* cd36 (109069872): platelet glycoprotein 4-like [K06259]
* 109061681: platelet glycoprotein 4-like isoform X1 [K06259]
* 109097566: platelet glycoprotein 4-like [K06259]
* acsl1 (109091432): long-chain-fatty-acid--CoA ligase 1 [K01897; EC 6.2.1.3]
* 109108891: long-chain-fatty-acid--CoA ligase 3-like [K01897; EC 6.2.1.3]
* 109080628: long-chain-fatty-acid--CoA ligase 3-like [K01897; EC 6.2.1.3]
* 109106443: long-chain-fatty-acid--CoA ligase 3-like [K01897; EC 6.2.1.3]
* 109078244: long-chain-fatty-acid--CoA ligase 6-like [K01897; EC 6.2.1.3]
* 109055516: long-chain-fatty-acid--CoA ligase 5-like [K01897; EC 6.2.1.3]
* acsl1b (109081291): long-chain-fatty-acid--CoA ligase 1b [K01897; EC 6.2.1.3]
* 109081151: long-chain-fatty-acid--CoA ligase 6-like [K01897; EC 6.2.1.3]
* 109081400: long-chain-fatty-acid--CoA ligase 4-like [K01897; EC 6.2.1.3]
* acsl5 (109099956): long-chain-fatty-acid--CoA ligase 5 [K01897; EC 6.2.1.3]
* acsl1a (109112619): long-chain-fatty-acid--CoA ligase 1a isoform X1 [K01897; EC 6.2.1.3]
* 109107411: long-chain-fatty-acid--CoA ligase 6-like [K01897; EC 6.2.1.3]
* 109073592: long-chain-fatty-acid--CoA ligase ACSBG2-like [K15013; EC 6.2.1.3]
* acsbg2 (109094928): long-chain-fatty-acid--CoA ligase ACSBG2 isoform X1 [K15013; EC 6.2.1.3]
* prkcq (109074064): protein kinase C theta type-like [K18052; EC 2.7.11.13]
* lepa (109113523): uncharacterized protein LOC109113523 [K05424]
* 109110334: uncharacterized protein LOC109110334 isoform X1 [K05424]
* 109045413: LOW QUALITY PROTEIN: leptin receptor-like [K05062]
* jak2b (109111703): LOW QUALITY PROTEIN: tyrosine-protein kinase JAK2-like [K04447; EC 2.7.10.2]
* 109062878: tyrosine-protein kinase JAK2-like [K04447; EC 2.7.10.2]
* 109080954: signal transducer and activator of transcription 1-alpha/beta-like [K04692]
* stat3 (109047224): signal transducer and activator of transcription 3 isoform X1 [K04692]
* 109080466: signal transducer and activator of transcription 3-like [K04692]
* pomcb (109063696): pro-opiomelanocortin B-like [K05228]
* 109076472: pro-opiomelanocortin-1 [K05228]
* 109056086: pro-opiomelanocortin-1-like [K05228]
* 109047265: pro-opiomelanocortin-2 isoform X1 [K05228]
* agrp (109051622): agouti-related protein-like isoform X1 [K05231]
* 109051624: agouti-related protein-like [K05231]
* npy (109045734): pro-neuropeptide Y [K05232]
* 109082684: LOW QUALITY PROTEIN: peroxisome proliferator-activated receptor gamma coactivator 1-alpha-like [K07202]
* 109094954: peroxisome proliferator-activated receptor gamma coactivator 1-alpha-like [K07202]
* pck2 (109049698): phosphoenolpyruvate carboxykinase [GTP], mitochondrial [K01596; EC 4.1.1.32]
* pck1 (109063083): phosphoenolpyruvate carboxykinase, cytosolic [GTP] [K01596; EC 4.1.1.32]
* 109062313: glucose-6-phosphatase-like isoform X1 [K01084; EC 3.1.3.9]
* 109062330: glucose-6-phosphatase-like [K01084; EC 3.1.3.9]
* g6pc1a.2 (109072463): LOW QUALITY PROTEIN: glucose-6-phosphatase-like [K01084; EC 3.1.3.9]
* 109087246: LOW QUALITY PROTEIN: glucose-6-phosphatase-like [K01084; EC 3.1.3.9]
* g6pc1a.1 (109087249): glucose-6-phosphatase-like isoform X1 [K01084; EC 3.1.3.9]
* 109083476: glucose-6-phosphatase-like [K01084; EC 3.1.3.9]
* g6pc3 (109065763): glucose-6-phosphatase 3 [K01084; EC 3.1.3.9]
* 109072464: uncharacterized protein LOC109072464 [K01084; EC 3.1.3.9]
* ptpn11a (109110513): tyrosine-protein phosphatase non-receptor type 11 [K07293; EC 3.1.3.48]
* 109045050: tyrosine-protein phosphatase non-receptor type 11-like [K07293; EC 3.1.3.48]
* 109097251: tyrosine-protein phosphatase non-receptor type 11-like [K07293; EC 3.1.3.48]
* pparab (109112747): peroxisome proliferator-activated receptor alpha-like isoform X1 [K07294]
* 109056338: peroxisome proliferator-activated receptor alpha-like [K07294]
* 109050527: peroxisome proliferator-activated receptor alpha-like [K07294]
* pparaa (109077027): peroxisome proliferator-activated receptor alpha-like isoform X1 [K07294]
* 109067663: peroxisome proliferator-activated receptor alpha-like [K07294]
* 109103074: retinoic acid receptor RXR-gamma-A [K08524]
* 109059302: retinoic acid receptor RXR-alpha-A-like isoform X1 [K08524]
* 109103028: retinoic acid receptor RXR-gamma-A-like isoform X1 [K08524]
* rxrab (109053943): retinoic acid receptor RXR-alpha-B-like [K08524]
* 109078982: retinoic acid receptor RXR-alpha-A isoform X1 [K08524]
* adipoqa (109066657): adiponectin-like [K07296]
* 109083005: adiponectin-like [K07296]
* adipoqb (109092354): adiponectin-like [K07296]
* 109071180: adiponectin receptor protein 2-like [K07297]
* 109095105: adiponectin receptor protein 1-like [K07297]
* adipor1b (109095109): adiponectin receptor protein 1-like [K07297]
* adipor2 (109063641): adiponectin receptor protein 2-like [K07297]
* 109100638: adiponectin receptor protein 1-like [K07297]
* 109070838: adiponectin receptor protein 1-like [K07297]
* 109098578: adiponectin receptor protein 1-like [K07297]
* 109084093: LOW QUALITY PROTEIN: DCC-interacting protein 13-alpha-like [K08733]
* 109064729: LOW QUALITY PROTEIN: serine/threonine-protein kinase STK11-like [K07298; EC 2.7.11.1]
* stk11 (109109110): serine/threonine-protein kinase STK11 [K07298; EC 2.7.11.1]
* 109054844: calcium/calmodulin-dependent protein kinase kinase 2-like [K07359; EC 2.7.11.17]
* prkaa1 (109090650): 5'-AMP-activated protein kinase catalytic subunit alpha-1 isoform X1 [K07198; EC 2.7.11.31]
* 109113302: LOW QUALITY PROTEIN: 5'-AMP-activated protein kinase catalytic subunit alpha-2-like [K07198; EC 2.7.11.31]
* 109061980: 5'-AMP-activated protein kinase catalytic subunit alpha-1-like [K07198; EC 2.7.11.31]
* prkaa2 (109113825): 5'-AMP-activated protein kinase catalytic subunit alpha-2 [K07198; EC 2.7.11.31]
* prkab1a (109097856): 5'-AMP-activated protein kinase subunit beta-1-like [K07199]
* prkab2 (109084738): 5'-AMP-activated protein kinase subunit beta-2-like [K07199]
* 109109881: 5'-AMP-activated protein kinase subunit beta-1-like isoform X1 [K07199]
* 109109890: 5'-AMP-activated protein kinase subunit beta-1-like isoform X1 [K07199]
* prkag1 (109113090): 5'-AMP-activated protein kinase subunit gamma-1-like [K07200]
* 109050095: 5'-AMP-activated protein kinase subunit gamma-2-like [K07200]
* 109094146: 5'-AMP-activated protein kinase subunit gamma-1-like [K07200]
* 109062987: 5'-AMP-activated protein kinase subunit gamma-1-like isoform X1 [K07200]
* prkag3a (109092314): 5'-AMP-activated protein kinase subunit gamma-1-like isoform X1 [K07200]
* 109085726: 5'-AMP-activated protein kinase subunit gamma-2-like [K07200]
* prkag3b (109096277): 5'-AMP-activated protein kinase subunit gamma-1-like [K07200]
* 109079488: LOW QUALITY PROTEIN: acetyl-CoA carboxylase 2-like [K01946; EC 6.4.1.2, 6.3.4.14, 2.1.3.15]
* acacb (109092869): acetyl-CoA carboxylase 2 [K01946; EC 6.4.1.2, 6.3.4.14, 2.1.3.15]
* cpt1a2b (109058768): carnitine O-palmitoyltransferase 1, liver isoform [K08765; EC 2.3.1.21]
* 109051144: LOW QUALITY PROTEIN: carnitine O-palmitoyltransferase 1, liver isoform-like [K08765; EC 2.3.1.21]
* 109096598: LOW QUALITY PROTEIN: carnitine O-palmitoyltransferase 1, liver isoform-like [K08765; EC 2.3.1.21]
* 109085240: carnitine O-palmitoyltransferase 1, liver isoform-like [K08765; EC 2.3.1.21]
* 109108895: carnitine O-palmitoyltransferase 1, muscle isoform-like [K08765; EC 2.3.1.21]
* cpt1b (109108902): carnitine O-palmitoyltransferase 1, muscle isoform [K08765; EC 2.3.1.21]
* 109107990: LOW QUALITY PROTEIN: carnitine O-palmitoyltransferase 1, liver isoform-like [K08765; EC 2.3.1.21]
* 109065872: carnitine O-palmitoyltransferase 1, liver isoform-like [K08765; EC 2.3.1.21]
* slc2a1c (109070072): solute carrier family 2, facilitated glucose transporter member 1-like [K07299]
* 109056668: solute carrier family 2, facilitated glucose transporter member 3-like isoform X1 [K07299]
* slc2a1b (109096715): solute carrier family 2, facilitated glucose transporter member 1 [K07299]
* 109109437: solute carrier family 2, facilitated glucose transporter member 1-like [K07299]
* 109053535: solute carrier family 2, facilitated glucose transporter member 4-like [K07191]
* 109081719: LOW QUALITY PROTEIN: solute carrier family 2, facilitated glucose transporter member 4-like [K07191]

## Compounds on the reference map, across all species
Acyl-CoA; Calcium cation; Malonyl-CoA; Fatty acid; Diacylglycerol; N-Acylsphingosine; Long-chain fatty acid; 9-cis-Retinoic acid

## Related pathways
* MAPK signaling pathway; Insulin signaling pathway
